Phosphatidylglycerol biosynthesis in Pseudomonas japonica

Class: Phospholipid metabolism. Proteins placed by automatic annotation (unreviewed entries).

Sub-pathway: phosphatidylglycerol from CDP-diacylglycerol
Step 2 of 2: phosphatidylglycerophosphatase (EC 3.1.3.27). Genes: SAMN05444352_107218 (A0A239ECN3)
  a 1,2-diacyl-sn-glycero-3-phospho-(1'-sn-glycero-3'-phosphate) + H2O = a 1,2-diacyl-sn-glycero-3-phospho-(1'-sn-glycerol) + phosphate [RHEA:33751]
